Organism: Shewanella psychrophila. Proteins placed by automatic annotation (unreviewed entries).

Sub-pathway: acetoacetate from (S)-3-hydroxy-3-methylglutaryl-CoA
Step 1 of 1: hydroxymethylglutaryl-CoA lyase (EC 4.1.3.4). Genes: Sps_02086 (A0A1S6HNZ7)
  (3S)-3-hydroxy-3-methylglutaryl-CoA = acetoacetate + acetyl-CoA [RHEA:24404]

Pathway: (S)-3-hydroxy-3-methylglutaryl-CoA degradation (metabolic intermediate metabolism) in Shewanella psychrophila.
